Organism: Erigeron canadensis
Source: MapMan bin assignment (PLAZA 5.0)

Genes assigned to this bin (1):
- ECA248G3427

MapMan bin: Protein homeostasis > ubiquitin-proteasome system > ubiquitin-fold protein conjugation > Cullin-based ubiquitylation complexes > CUL3-BTB E3 ubiquitin ligase complexes > BTB/POZ substrate adaptor activities > substrate adaptor (SETH6)
Identifier: 19.2.2.8.2.2.11
Parent bin: Protein homeostasis > ubiquitin-proteasome system > ubiquitin-fold protein conjugation > Cullin-based ubiquitylation complexes > CUL3-BTB E3 ubiquitin ligase complexes > BTB/POZ substrate adaptor activities
